L-isoleucine biosynthesis in Flavobacterium chilense

Class: Amino-acid biosynthesis. Proteins placed by automatic annotation (unreviewed entries).

Sub-pathway: 2-oxobutanoate from L-threonine
Step 1 of 1: threonine ammonia-lyase (EC 4.3.1.19). Genes: ilvA (SAMN05444484_11141, A0A1M7M2U1)
  L-threonine = 2-oxobutanoate + NH4(+) [RHEA:22108]

Sub-pathway: L-isoleucine from 2-oxobutanoate
Step 1 of 4: acetolactate synthase (EC 2.2.1.6). Genes: SAMN05444484_1011361 (A0A1M7AB06), SAMN05444484_1011362 (A0A1M7ABG6), SAMN05444484_109108 (A0A1M7LI19)
  2 pyruvate + H(+) = (2S)-2-acetolactate + CO2 [RHEA:25249]
Step 2 of 4: ketol-acid reductoisomerase (NADP(+)) (EC 1.1.1.86); ketol-acid reductoisomerase [NAD(P)(+)] (EC 1.1.1.383). Genes: ilvC (SAMN05444484_1011363, A0A1M7ABB0)
  (2R)-2,3-dihydroxy-3-methylbutanoate + NADP(+) = (2S)-2-acetolactate + NADPH + H(+) [RHEA:22068]
  (2R,3R)-2,3-dihydroxy-3-methylpentanoate + NADP(+) = (S)-2-ethyl-2-hydroxy-3-oxobutanoate + NADPH + H(+) [RHEA:13493]
Step 3 of 4: dihydroxy-acid dehydratase (EC 4.2.1.9). Genes: ilvD (SAMN05444484_1011360, A0A1M7ABB7)
  (2R)-2,3-dihydroxy-3-methylbutanoate = 3-methyl-2-oxobutanoate + H2O [RHEA:24809]
  (2R,3R)-2,3-dihydroxy-3-methylpentanoate = (S)-3-methyl-2-oxopentanoate + H2O [RHEA:27694]
